Hydrogen sulfide biosynthesis in Punica granatum

Class: Sulfur metabolism. Proteins placed by automatic annotation (unreviewed entries).

Sub-pathway: sulfite from sulfate
Step 2 of 3: adenylyl-sulfate kinase (EC 2.7.1.25). Genes: CRG98_034838 (A0A2I0IMI9), CRG98_008310 (A0A2I0KSL0), CRG98_002292 (A0A2I0L9H5), LOC116200922 (A0A6P8CSU3), LOC116204956 (A0A6P8D7W3), LOC116207641 (A0A6P8DJJ1)
  adenosine 5'-phosphosulfate + ATP = 3'-phosphoadenylyl sulfate + ADP + H(+) [RHEA:24152]
